Organism: Oryza alta
Source: MapMan bin assignment (PLAZA 5.0)

Genes assigned to this bin (7):
GWHGAZTO085015, GWHGAZTO056775, GWHGAZTO097407, GWHGAZTO036072, GWHGAZTO004431, GWHGAZTO056774, GWHGAZTO050963

MapMan bin: Cell cycle organisation > cytokinesis > cell-plate formation > SNARE cell-plate vesicle fusion complex > Qc-SNARE component SYP71
Identifier: 13.4.2.3.3
Parent bin: Cell cycle organisation > cytokinesis > cell-plate formation > SNARE cell-plate vesicle fusion complex
